# Cell wall organisation > cellulose > cellulose synthase complex (CSC) > microtubule-dependent CSC insertion > regulatory protein (CSI)

Organism: Panicum hallii
Source: MapMan bin assignment (PLAZA 5.0)

Genes assigned to this bin (2):
- Pahal.4G260700
- Pahal.8G052400

Identifier: 21.1.1.4.2
Parent bin: Cell wall organisation > cellulose > cellulose synthase complex (CSC) > microtubule-dependent CSC insertion
